Organism: Nocardia arthritidis. Proteins placed by automatic annotation (unreviewed entries).

Member: apolipoprotein N-acyltransferase (EC 2.3.1.269). Genes: lnt (F5544_26175, A0A6G9YIK7)
  N-terminal S-1,2-diacyl-sn-glyceryl-L-cysteinyl-[lipoprotein] + a glycerophospholipid = N-acyl-S-1,2-diacyl-sn-glyceryl-L-cysteinyl-[lipoprotein] + a 2-acyl-sn-glycero-3-phospholipid + H(+) [RHEA:48228]

Pathway: lipoprotein biosynthesis (N-acyl transfer) (protein modification) in Nocardia arthritidis.
